Lipoprotein biosynthesis (signal peptide cleavage) in Flavobacterium frigoris PS1

Class: Protein modification. Proteins placed by automatic annotation (unreviewed entries).

Other members. Genes: lspA (HJ01_00801, H7FMY5)
